Unassigned in Bartonella quintana RM 11
Subsystem of AGORA2 Bartonella quintana RM 11, a genome-scale metabolic model of Bartonella quintana RM 11, version 2.01. It holds 4 reactions and 3 genes.

reaction | equation | compartment | EC | gene rule | PMID
r0318i: Propanoate:CoA ligase (AMP-forming) irreversible | ATP + H+ + Propionate -> Propinol adenylate + Diphosphate | cytosol | - | RM11_RS06140 or WP_014924528.1 | -
r0220: Propinol Adenylate:Coa Ligase (AMP-Forming) Ec:6.2.1.17 Ec:6.2.1.1 | Propinol adenylate + CoA <-> AMP + H+ + Propanoyl-CoA | cytosol | 6.2.1.17 | RM11_RS06140 or WP_014924528.1 | -
r0422: Isocitrate:NADP+ Oxidoreductase (Decarboxylating) Ec:1.1.1.42 | Isocitrate + NADP+ <-> oxalatosuccinate(3-) + H+ + NADPH | cytosol | 1.1.1.42 | RM11_RS03895 | -
r0082: Oxalosuccinate:NADP+ Oxidoreductase (Decarboxylating) Ec:1.1.1.42 | oxalatosuccinate(3-) + H+ -> 2-Oxoglutarate + CO2 | cytosol | 1.1.1.42 | RM11_RS03895 | -

Genes: RM11_RS03895, RM11_RS06140, WP_014924528.1